A KEGG organism pathway
Organism: Kwoniella dejecticola (Eukaryotes > Fungi > Basidiomycetes > Tremellomycetes)
The steps and any description are KEGG's general ones. This genome's genes are matched to them by orthology.

Interactions and regulation (reference wiring, genes placed by orthology)
Key: -> activation, -| inhibition, => induced expression, =| repressed expression, --- binding, -+- dissociation, ..> indirect effect, -/- lost interaction, ... state change.
I303_104696 --- I303_105416
I303_104696 ... Phosphatidylserine
I303_102560 -| I303_108223/I303_108140
I303_108223/I303_108140 => I303_102704 (indirect effect)
I303_101263/I303_103609 ... L-Arginine
I303_105460 group (I303_105460, I303_103954, I303_102773, I303_108607, I303_102970, I303_107129) --- I303_100682

Genes
I303_108591 (28970783): (RefSeq) ubiquinol-cytochrome c reductase, iron-sulfur subunit [K00411; EC 7.1.1.8]
I303_101983 (28965579): (RefSeq) uncharacterized protein [K01052; EC 3.1.1.13]
I303_106174 (28969891): (RefSeq) arginase [K01476; EC 3.5.3.1]
I303_101122 (28964826): (RefSeq) uncharacterized protein [K01581; EC 4.1.1.17]
I303_108223 (28971150): (RefSeq) mitogen-activated protein kinase CPK1 [K04371; EC 2.7.11.24]
I303_108140 (28971233): (RefSeq) uncharacterized protein [K04371; EC 2.7.11.24]
I303_101130 (28964835): Ras-related C3 botulinum toxin substrate 1 [K04392]
I303_107593 (28971302): Ras-related C3 botulinum toxin substrate 1 [K04392]
I303_102918 (28966637): (RefSeq) mitogen-activated protein kinase HOG1 [K04441; EC 2.7.11.24]
I303_102560 (28966273): (RefSeq) uncharacterized protein [K04459; EC 3.1.3.16, 3.1.3.48]
I303_105161 (28969092): (RefSeq) uncharacterized protein [K04718; EC 2.7.1.91]
I303_102704 (28966418): (RefSeq) potassium\/sodium efflux P-type ATPase, fungal-type [K05853; EC 7.2.2.10]
I303_101177 (28964883): MFS transporter, SP family, solute carrier family 2 (facilitated glucose transporter), member 1 [K07299]
I303_100682 (28964385): (RefSeq) uncharacterized protein [K07897; EC 3.6.5.2]
I303_106507 (28971934): engulfment and cell motility protein 1 [K12366]
I303_104696 (28968024): (RefSeq) uncharacterized protein [K14802; EC 7.6.2.1]
I303_104340 (28968384): vacuolar protein sorting-associated protein 3 [K20177]
I303_106782 (28972275): vacuolar protein sorting-associated protein 8 [K20178]
I303_105460 (28968798): vacuolar protein sorting-associated protein 11 [K20179]
I303_103954 (28967670): vacuolar protein sorting-associated protein 16 [K20180]
I303_102773 (28966486): vacuolar protein sorting-associated protein 18 [K20181]
I303_108607 (28970767): vacuolar protein sorting-associated protein 33A [K20182]
I303_102970 (28966688): Vam6/Vps39-like protein vacuolar protein sorting-associated protein 39 [K20183]
I303_107129 (28970230): vacuolar protein sorting-associated protein 41 [K20184]
I303_101263 (28964969): solute carrier family 66 (lysosomal lysine-arginine transporter), member 1 [K23678]
I303_103609 (28967330): solute carrier family 66 (lysosomal lysine-arginine transporter), member 1 [K23678]
I303_105416 (28968837): cell cycle control protein 50 [K26935]

Name of this pathway: Efferocytosis - Kwoniella dejecticola
KEGG pathway kdj04148
Class: Cellular Processes > Transport and catabolism
